Pathway: Atrazine degradation - Microcystis viridis
KEGG pathway mvz00791
Organism: Microcystis viridis (Prokaryotes > Bacteria > Cyanobacteriota > Microcystis)
Projected from a reference pathway through KEGG orthologs, so not all of it need apply to this organism.
Class: Metabolism > Xenobiotics biodegradation and metabolism

Reactions:
Urea => CO2. Urea + H2O <=> CO2 + 2 Ammonia (R00131, EC 3.5.1.5). Catalysed by urease subunit alpha: ureC (myaer102_33480); urease subunit beta: ureB (myaer102_19200); urease subunit gamma: ureA (myaer102_19190).
Urea => HCO3-. Urea + 2 H2O <=> HCO3- + 2 Ammonia (R13420, EC 3.5.1.5). Catalysed by urease subunit alpha: ureC; urease subunit beta: ureB; urease subunit gamma: ureA.
1-Carboxybiuret => Urea-1,3-dicarboxylate. 1-Carboxybiuret + H2O <=> Urea-1,3-dicarboxylate + Ammonia (R12333, EC 3.5.1.131). Catalysed by 1-carboxybiuret hydrolase: myaer102_01190.
